Pathway: Peptidoglycan biosynthesis - Morganella morganii
KEGG pathway mmk00550
Organism: Morganella morganii (Prokaryotes > Bacteria > Enterobacteria > Morganella)
Derived from the reference map by orthology, which does not show that the pathway is active here.
Class: Metabolism > Glycan biosynthesis and metabolism

Reactions:
  UDP-N-acetyl-alpha-D-glucosamine => UDP-N-acetyl-3-(1-carboxyvinyl)-D-glucosamine. Phosphoenolpyruvate + UDP-N-acetyl-alpha-D-glucosamine <=> UDP-N-acetyl-3-(1-carboxyvinyl)-D-glucosamine + Orthophosphate (R00660, EC 2.5.1.7). Catalysed by UDP-N-acetylglucosamine 1-carboxyvinyltransferase: MU9_3344.
  UDP-N-acetyl-3-(1-carboxyvinyl)-D-glucosamine => UDP-N-acetylmuramate. UDP-N-acetylmuramate + NAD+ <=> UDP-N-acetyl-3-(1-carboxyvinyl)-D-glucosamine + NADH + H+ (R03191, EC 1.3.1.98). Catalysed by UDP-N-acetylmuramate dehydrogenase: MU9_317.
  UDP-N-acetylmuramate => UDP-N-acetylmuramoyl-L-alanine. ATP + UDP-N-acetylmuramate + L-Alanine <=> ADP + Orthophosphate + UDP-N-acetylmuramoyl-L-alanine (R03193, EC 6.3.2.8). Catalysed by UDP-N-acetylmuramate--alanine ligase: MU9_3057.
  UDP-N-acetylmuramoyl-L-alanine => UDP-N-acetylmuramoyl-L-alanyl-D-glutamate. ATP + UDP-N-acetylmuramoyl-L-alanine + D-Glutamate <=> ADP + Orthophosphate + UDP-N-acetylmuramoyl-L-alanyl-D-glutamate (R02783, EC 6.3.2.9). Catalysed by UDP-N-acetylmuramoylalanine--D-glutamate ligase: MU9_3060.
  UDP-N-acetylmuramoyl-L-alanyl-gamma-D-glutamyl-L-lysine + D-Alanyl-D-alanine => UDPMurNAc(oyl-L-Ala-D-gamma-Glu-L-Lys-D-Ala-D-Ala). ATP + UDP-N-acetylmuramoyl-L-alanyl-gamma-D-glutamyl-L-lysine + D-Alanyl-D-alanine <=> ADP + Orthophosphate + UDPMurNAc(oyl-L-Ala-D-gamma-Glu-L-Lys-D-Ala-D-Ala) (R04573, EC 6.3.2.10). Catalysed by UDP-N-acetylmuramoyl-tripeptide--D-alanyl-D-alanine ligase: MU9_3062.
  UDPMurNAc(oyl-L-Ala-D-gamma-Glu-L-Lys-D-Ala-D-Ala) + di-trans,poly-cis-Undecaprenyl phosphate => MurAc(oyl-L-Ala-D-gamma-Glu-L-Lys-D-Ala-D-Ala)-diphospho-undecaprenol. UDPMurNAc(oyl-L-Ala-D-gamma-Glu-L-Lys-D-Ala-D-Ala) + di-trans,poly-cis-Undecaprenyl phosphate <=> UMP + MurAc(oyl-L-Ala-D-gamma-Glu-L-Lys-D-Ala-D-Ala)-diphospho-undecaprenol (R05629, EC 2.7.8.13). Catalysed by phospho-N-acetylmuramoyl-pentapeptide-transferase: MU9_3061.
  MurAc(oyl-L-Ala-D-gamma-Glu-L-Lys-D-Ala-D-Ala)-diphospho-undecaprenol => Undecaprenyl-diphospho-N-acetylmuramoyl-(N-acetylglucosamine)-L-alanyl-gamma-D-glutamyl-L-lysyl-D-alanyl-D-alanine. MurAc(oyl-L-Ala-D-gamma-Glu-L-Lys-D-Ala-D-Ala)-diphospho-undecaprenol + UDP-N-acetyl-alpha-D-glucosamine <=> Undecaprenyl-diphospho-N-acetylmuramoyl-(N-acetylglucosamine)-L-alanyl-gamma-D-glutamyl-L-lysyl-D-alanyl-D-alanine + UDP (R05662, EC 2.4.1.227). Catalysed by UDP-N-acetylglucosamine--N-acetylmuramyl-(pentapeptide) pyrophosphoryl-undecaprenol N-acetylglucosamine transferase: MU9_3058.
  UDP-N-acetylmuramoyl-L-alanyl-D-glutamate => UDP-N-acetylmuramoyl-L-alanyl-gamma-D-glutamyl-meso-2,6-diaminopimelate. ATP + UDP-N-acetylmuramoyl-L-alanyl-D-glutamate + meso-2,6-Diaminoheptanedioate <=> ADP + Orthophosphate + UDP-N-acetylmuramoyl-L-alanyl-gamma-D-glutamyl-meso-2,6-diaminopimelate (R02788, EC 6.3.2.13). Catalysed by UDP-N-acetylmuramoyl-L-alanyl-D-glutamate--2,6-diaminopimelate ligase: MU9_3063.
  UDP-N-acetylmuramoyl-L-alanyl-gamma-D-glutamyl-meso-2,6-diaminopimelate + D-Alanyl-D-alanine => UDP-N-acetylmuramoyl-L-alanyl-D-glutamyl-6-carboxy-L-lysyl-D-alanyl-D-alanine. ATP + UDP-N-acetylmuramoyl-L-alanyl-gamma-D-glutamyl-meso-2,6-diaminopimelate + D-Alanyl-D-alanine <=> ADP + Orthophosphate + UDP-N-acetylmuramoyl-L-alanyl-D-glutamyl-6-carboxy-L-lysyl-D-alanyl-D-alanine (R04617, EC 6.3.2.10). Catalysed by UDP-N-acetylmuramoyl-tripeptide--D-alanyl-D-alanine ligase: MU9_3062.
  UDP-N-acetylmuramoyl-L-alanyl-D-glutamyl-6-carboxy-L-lysyl-D-alanyl-D-alanine + di-trans,poly-cis-Undecaprenyl phosphate => Undecaprenyl-diphospho-N-acetylmuramoyl-L-alanyl-D-glutamyl-meso-2,6-diaminopimeloyl-D-alanyl-D-alanine. UDP-N-acetylmuramoyl-L-alanyl-D-glutamyl-6-carboxy-L-lysyl-D-alanyl-D-alanine + di-trans,poly-cis-Undecaprenyl phosphate <=> UMP + Undecaprenyl-diphospho-N-acetylmuramoyl-L-alanyl-D-glutamyl-meso-2,6-diaminopimeloyl-D-alanyl-D-alanine (R05630, EC 2.7.8.13). Catalysed by phospho-N-acetylmuramoyl-pentapeptide-transferase: MU9_3061.
  Undecaprenyl-diphospho-N-acetylmuramoyl-L-alanyl-D-glutamyl-meso-2,6-diaminopimeloyl-D-alanyl-D-alanine => Undecaprenyl-diphospho-N-acetylmuramoyl-(N-acetylglucosamine)-L-alanyl-D-glutamyl-meso-2,6-diaminopimeloyl-D-alanyl-D-alanine. Undecaprenyl-diphospho-N-acetylmuramoyl-L-alanyl-D-glutamyl-meso-2,6-diaminopimeloyl-D-alanyl-D-alanine + UDP-N-acetyl-alpha-D-glucosamine <=> Undecaprenyl-diphospho-N-acetylmuramoyl-(N-acetylglucosamine)-L-alanyl-D-glutamyl-meso-2,6-diaminopimeloyl-D-alanyl-D-alanine + UDP (R05032, EC 2.4.1.227). Catalysed by UDP-N-acetylglucosamine--N-acetylmuramyl-(pentapeptide) pyrophosphoryl-undecaprenol N-acetylglucosamine transferase: MU9_3058.
  UDP-N-acetyl-3-(1-carboxyvinyl)-D-glucosamine => UDP-N-acetylmuramate. UDP-N-acetylmuramate + NADP+ <=> UDP-N-acetyl-3-(1-carboxyvinyl)-D-glucosamine + NADPH + H+ (R03192, EC 1.3.1.98). Catalysed by UDP-N-acetylmuramate dehydrogenase: MU9_317.
  D-Alanine <=> D-Alanyl-D-alanine. ATP + 2 D-Alanine <=> ADP + Orthophosphate + D-Alanyl-D-alanine (R01150, EC 6.3.2.4). Catalysed by D-alanine-D-alanine ligase: MU9_3056.
  trans,trans-Farnesyl diphosphate => di-trans,poly-cis-Undecaprenyl diphosphate. trans,trans-Farnesyl diphosphate + 8 Isopentenyl diphosphate <=> di-trans,poly-cis-Undecaprenyl diphosphate + 8 Diphosphate (R06447, EC 2.5.1.31). Catalysed by undecaprenyl diphosphate synthase: MU9_939.
  di-trans,poly-cis-Undecaprenyl diphosphate => di-trans,poly-cis-Undecaprenyl phosphate. di-trans,poly-cis-Undecaprenyl diphosphate + H2O <=> di-trans,poly-cis-Undecaprenyl phosphate + Orthophosphate (R05627, EC 3.6.1.27). Catalysed by undecaprenyl-diphosphatase: MU9_3289; undecaprenyl-diphosphatase: MU9_1498.

Other genes on the map:
  MU9_3325: Monofunctional biosynthetic peptidoglycan transglycosylase [K03814; EC 2.4.99.28]
  MU9_426: Multimodular transpeptidase-transglycosylase [K05366; EC 2.4.99.28, 3.4.16.4]
  MU9_1133: Multimodular transpeptidase-transglycosylase [K05365; EC 2.4.99.28, 3.4.16.4]
  MU9_1707: Penicillin-insensitive transglycosylase; transpeptidase PBP-1C [K05367; EC 2.4.99.28]
  MU9_3297: Multimodular transpeptidase-transglycosylase [K05367; EC 2.4.99.28]
  MU9_1340: Penicillin-binding protein 2 (PBP-2) [K05515; EC 3.4.16.4]
  MU9_3064: Cell division protein FtsI [K03587; EC 3.4.16.4]
  MU9_1492: D-alanyl-D-alanine carboxypeptidase [K07258; EC 3.4.16.4]
  MU9_1337: D-alanyl-D-alanine carboxypeptidase [K07258; EC 3.4.16.4]
  MU9_184: D-alanyl-D-alanine carboxypeptidase [K07259; EC 3.4.16.4, 3.4.21.-]
